A KEGG organism pathway
Organism: Stieleria magnilauensis (Prokaryotes > Bacteria > Planctomycetota > Stieleria)
Projected from a reference pathway through KEGG orthologs, so not all of it need apply to this organism.
Only part of this genome's gene assignments is listed here.

## Reactions
- L-Glutamate => gamma-L-Glutamyl-L-cysteine. ATP + L-Glutamate + L-Cysteine <=> ADP + Orthophosphate + gamma-L-Glutamyl-L-cysteine (R00894, EC 6.3.2.2). Catalysed by glutamate---cysteine ligase / carboxylate-amine ligase: ybdK_1 (TBK1r_25720), ybdK_2 (TBK1r_53440), ybdK_3 (TBK1r_72690).
- 5-Oxoproline => L-Glutamate. ATP + 5-Oxoproline + 2 H2O <=> ADP + Orthophosphate + L-Glutamate (R00251, EC 3.5.2.9). Catalysed by 5-oxoprolinase (ATP-hydrolysing): apc3 (TBK1r_36350).
- NADPH + Glutathione disulfide => NADP+ + Glutathione. 2 Glutathione + NADP+ <=> Glutathione disulfide + NADPH + H+ (R00115, EC 1.8.1.7). Catalysed by glutathione reductase (NADPH): garB (TBK1r_36680).
- Glutathione => Glutathione disulfide. Hydrogen peroxide + 2 Glutathione <=> Glutathione disulfide + 2 H2O (R00274, EC 1.11.1.9). Catalysed by glutathione peroxidase: gpx1 (TBK1r_67760).
- Glutathione => Cys-Gly + L-Glutamate. Glutathione + H2O <=> Cys-Gly + L-Glutamate (R00494, EC 3.4.19.13). Catalysed by gamma-glutamyltranspeptidase / glutathione hydrolase: ywrD (TBK1r_05180), ggt (TBK1r_05480).
- Cys-Gly => Glycine + L-Cysteine. Cys-Gly + H2O <=> L-Cysteine + Glycine (R00899, EC 3.4.11.1, 3.4.11.2). Catalysed by leucyl aminopeptidase: pepA (TBK1r_00490); aminopeptidase N: pepN (TBK1r_53050).
- Glutathione + L-Amino acid => (5-L-Glutamyl)-L-amino acid + Cys-Gly. Glutathione + L-Amino acid <=> Cys-Gly + (5-L-Glutamyl)-L-amino acid (R01262, EC 2.3.2.2). Catalysed by gamma-glutamyltranspeptidase / glutathione hydrolase: ywrD, ggt.
- R-S-Glutathione => R-S-Cysteinylglycine + L-Glutamate. R-S-Glutathione + H2O <=> R-S-Cysteinylglycine + L-Glutamate (R03916, EC 2.3.2.2). Catalysed by gamma-glutamyltranspeptidase / glutathione hydrolase: ywrD, ggt.
- R-S-Cysteinylglycine => S-Substituted L-cysteine + Glycine. R-S-Cysteinylglycine + H2O <=> S-Substituted L-cysteine + Glycine (R04951, EC 3.4.11.1, 3.4.11.2). Catalysed by leucyl aminopeptidase: pepA; aminopeptidase N: pepN.
- NADP+ => NADPH. Isocitrate + NADP+ <=> 2-Oxoglutarate + CO2 + NADPH + H+ (R00267, EC 1.1.1.42). Catalysed by isocitrate dehydrogenase: icd (TBK1r_07900).
- NADP+ => NADPH. 6-Phospho-D-gluconate + NADP+ <=> D-Ribulose 5-phosphate + CO2 + NADPH + H+ (R01528, EC 1.1.1.44). Catalysed by 6-phosphogluconate dehydrogenase: gndA (TBK1r_19780).
- NADP+ => NADPH. beta-D-Glucose 6-phosphate + NADP+ <=> D-Glucono-1,5-lactone 6-phosphate + NADPH + H+ (R02736, EC 1.1.1.363, 1.1.1.49). Catalysed by glucose-6-phosphate 1-dehydrogenase: zwf (TBK1r_19950).
- Putrescine => Spermidine. S-Adenosylmethioninamine + Putrescine <=> 5'-Methylthioadenosine + Spermidine (R01920, EC 2.5.1.16). Catalysed by spermidine synthase: speE_1 (TBK1r_20070).
- Cadaverine => Aminopropylcadaverine. S-Adenosylmethioninamine + Cadaverine <=> 5'-Methylthioadenosine + Aminopropylcadaverine (R08359, EC 2.5.1.16). Catalysed by spermidine synthase: speE_1.

The pathway described above: Glutathione metabolism - Stieleria magnilauensis
KEGG pathway smae00480
Class: Metabolism > Metabolism of other amino acids
